Organism: Haloplanus salinarum. Proteins placed by automatic annotation (unreviewed entries).

Sub-pathway: (R)-mevalonate from acetyl-CoA
Step 3 of 3: hydroxymethylglutaryl-CoA reductase (NADPH) (EC 1.1.1.34). Genes: hmgA (EI982_10175, A0A6B9F6S9)
  (R)-mevalonate + 2 NADP(+) + CoA = (3S)-3-hydroxy-3-methylglutaryl-CoA + 2 NADPH + 2 H(+) [RHEA:15989]

Pathway: (R)-mevalonate biosynthesis (metabolic intermediate biosynthesis) in Haloplanus salinarum.
